MapMan bin: Solute transport > carrier-mediated transport > DMT-type transporter superfamily > organic cation transporter *(PUP1/2/++)
Species: Solanum tuberosum
Database: MapMan bin assignment (Mercator4 v7, UniTato)
Identifier: 24.2.1.6
Parent bin: Solute transport > carrier-mediated transport > DMT-type transporter superfamily

Genes assigned to this bin (34):
- Soltu.DM.03G000930
- Soltu.DM.12G006930
- Soltu.DM.02G022070
- Soltu.DM.02G014130
- Soltu.DM.07G000710
- Soltu.DM.06G012670
- Soltu.DM.04G030440
- Soltu.DM.12G006970
- Soltu.DM.10G000290
- Soltu.DM.04G030450
- Soltu.DM.12G006720
- Soltu.DM.06G012700
- Soltu.DM.04G024870
- Soltu.DM.01G029890
- Sotub12g025930
- Soltu.DM.12G006700
- Soltu.DM.02G014100
- Soltu.DM.12G030020
- Soltu.DM.06G012720
- Soltu.DM.02G014080
- Soltu.DM.10G000300
- Soltu.DM.12G006710
- Soltu.DM.02G014120
- Soltu.DM.02G014110
- Soltu.DM.03G000920
- Soltu.DM.12G006950
- Soltu.DM.12G006920
- Soltu.DM.02G014070
- Soltu.DM.08G023240
- Soltu.DM.12G006960
- Soltu.DM.06G012690
- Soltu.DM.08G023250
- Soltu.DM.10G000310
- Soltu.DM.07G004010
